A KEGG organism pathway
Organism: Pseudorhodoplanes sinuspersici (Prokaryotes > Bacteria > Alphaproteobacteria > Pseudorhodoplanes)
Derived from the reference map by orthology, which does not show that the pathway is active here.

[Reaction sequence 1 (genes listed for only part of it)]
Step 1: L-Glutamate => L-Glutamyl-tRNA(Glu). tRNA(Glu) + L-Glutamate + ATP <=> L-Glutamyl-tRNA(Glu) + Diphosphate + AMP (R05578, EC 6.1.1.17). Catalysed by glutamyl-tRNA synthetase: CAK95_23015.
Step 2: L-Glutamyl-tRNA(Glu) => (S)-4-Amino-5-oxopentanoate. Reaction R04109. No gene is listed for this step.
Step 3: (S)-4-Amino-5-oxopentanoate => 5-Aminolevulinate. 5-Aminolevulinate <=> (S)-4-Amino-5-oxopentanoate (R02272, EC 5.4.3.8). Catalysed by glutamate-1-semialdehyde 2,1-aminomutase: CAK95_00720, CAK95_20460.
Step 4: 5-Aminolevulinate => Porphobilinogen. 2 5-Aminolevulinate <=> Porphobilinogen + 2 H2O (R00036, EC 4.2.1.24). Catalysed by porphobilinogen synthase: CAK95_22365.
Step 5: Porphobilinogen => Hydroxymethylbilane. 4 Porphobilinogen + H2O <=> Hydroxymethylbilane + 4 Ammonia (R00084, EC 2.5.1.61). Catalysed by hydroxymethylbilane synthase: CAK95_08425.
Step 6: Hydroxymethylbilane => Uroporphyrinogen III. Hydroxymethylbilane <=> Uroporphyrinogen III + H2O (R03165, EC 4.2.1.75). Catalysed by uroporphyrinogen-III synthase: CAK95_08420.
Step 7: Uroporphyrinogen III => Coproporphyrinogen III. Uroporphyrinogen III <=> Coproporphyrinogen III + 4 CO2 (R03197, EC 4.1.1.37). Catalysed by uroporphyrinogen decarboxylase: CAK95_08055.
Step 8: Coproporphyrinogen III => Protoporphyrinogen IX. Coproporphyrinogen III + Oxygen <=> Protoporphyrinogen IX + 2 CO2 + 2 H2O (R03220, EC 1.3.3.3). Catalysed by coproporphyrinogen III oxidase: CAK95_00575.
Step 9: Protoporphyrinogen IX => Protoporphyrin. Protoporphyrinogen IX + 3 Acceptor <=> Protoporphyrin + 3 Reduced acceptor (R12605, EC 1.3.99.-). Catalysed by protoporphyrinogen IX oxidase: CAK95_08065.
Step 10: Protoporphyrin => Heme. Protoporphyrin + Fe2+ <=> Heme + 2 H+ (R00310, EC 4.98.1.1). Catalysed by protoporphyrin/coproporphyrin ferrochelatase: CAK95_16395.

[Reaction sequence 2 (genes listed for only part of it)]
Step 1: L-Glutamyl-tRNA(Glu) => (S)-4-Amino-5-oxopentanoate. Reaction R04109. No gene is listed for this step.
Step 2: (S)-4-Amino-5-oxopentanoate => 5-Aminolevulinate. Reaction R02272 (CAK95_00720, CAK95_20460), as in step 3 of reaction sequence 1.
Step 3: 5-Aminolevulinate => Porphobilinogen. Reaction R00036 (CAK95_22365), as in step 4 of reaction sequence 1.
Step 4: Porphobilinogen => Hydroxymethylbilane. Reaction R00084 (CAK95_08425), as in step 5 of reaction sequence 1.
Step 5: Hydroxymethylbilane => Uroporphyrinogen III. Reaction R03165 (CAK95_08420), as in step 6 of reaction sequence 1.
Step 6: Uroporphyrinogen III => Precorrin 2. 2 S-Adenosyl-L-methionine + Uroporphyrinogen III <=> 2 S-Adenosyl-L-homocysteine + Precorrin 2 (R03194, EC 2.1.1.107). Catalysed by uroporphyrin-III C-methyltransferase / precorrin-2 dehydrogenase / sirohydrochlorin ferrochelatase: CAK95_17025, CAK95_24670.
Step 7: Precorrin 2 => Sirohydrochlorin. Precorrin 2 + NAD+ <=> Sirohydrochlorin + NADH + H+ (R03947, EC 1.3.1.76). Catalysed by uroporphyrin-III C-methyltransferase / precorrin-2 dehydrogenase / sirohydrochlorin ferrochelatase: CAK95_17025, CAK95_24670.
Step 8: Sirohydrochlorin => Siroheme. Siroheme + 2 H+ <=> Fe2+ + Sirohydrochlorin (R02864, EC 4.99.1.4). Catalysed by uroporphyrin-III C-methyltransferase / precorrin-2 dehydrogenase / sirohydrochlorin ferrochelatase: CAK95_17025, CAK95_24670.

[Further reactions]
Hydrogenobyrinate a,c diamide => Cob(II)yrinate a,c diamide. Hydrogenobyrinate a,c diamide + Cobalt ion + ATP + H2O <=> Cob(II)yrinate a,c diamide + Orthophosphate + ADP + H+ (R05227, EC 6.6.1.2). Catalysed by cobaltochelatase CobN: CAK95_19315; cobaltochelatase CobS: CAK95_10510; cobaltochelatase CobT: CAK95_10515.
Cob(II)yrinate a,c diamide => Adenosyl cobyrinate a,c diamide. 2 ATP + 2 Cob(II)yrinate a,c diamide + [Reduced NADPH---hemoprotein reductase] <=> 2 Triphosphate + 2 Adenosyl cobyrinate a,c diamide + [Oxidized NADPH---hemoprotein reductase] (R12184, EC 2.5.1.17). Catalysed by cob(I)alamin adenosyltransferase: CAK95_11915.
Coproporphyrin III => Fe-coproporphyrin III. Fe-coproporphyrin III + 2 H+ <=> Coproporphyrin III + Fe2+ (R11329, EC 4.99.1.9). Catalysed by protoporphyrin/coproporphyrin ferrochelatase: CAK95_16395.
Glycine => 5-Aminolevulinate. Succinyl-CoA + Glycine <=> 5-Aminolevulinate + CoA + CO2 (R00830, EC 2.3.1.37). Catalysed by 5-aminolevulinate synthase: CAK95_05360.
Cob(I)yrinate a,c diamide => Adenosyl cobyrinate a,c diamide. Cob(I)yrinate a,c diamide + ATP <=> Adenosyl cobyrinate a,c diamide + Triphosphate (R05220, EC 2.5.1.17). Catalysed by cob(I)alamin adenosyltransferase: CAK95_11915.
Uroporphyrinogen I => Coproporphyrinogen I. Uroporphyrinogen I <=> Coproporphyrinogen I + 4 CO2 (R04972, EC 4.1.1.37). Catalysed by uroporphyrinogen decarboxylase: CAK95_08055.
Fe2+ => Fe3+. Oxygen + 4 Fe2+ + 4 H+ <=> 4 Fe3+ + 2 H2O (R00078, EC 1.16.3.1). Catalysed by bacterioferritin: CAK95_28120.
Heme => Heme O. Heme + H2O + trans,trans-Farnesyl diphosphate <=> Heme O + Diphosphate (R07411, EC 2.5.1.141). Catalysed by heme o synthase: CAK95_05135, CAK95_05470.
Heme O => Heme A. Heme O + H2O + 2 Acceptor <=> Heme A + 2 Reduced acceptor (R07412, EC 1.17.99.9). Catalysed by heme a synthase: CAK95_22585.
Heme => Biliverdin-IX-delta + Fe2+. Heme + 3 Reduced acceptor + 3 Oxygen <=> Biliverdin-IX-delta + CO + Fe2+ + 3 Acceptor + 3 H2O (R11816, EC 1.14.99.58). Catalysed by heme oxygenase (biliverdin-IX-beta and delta-forming): CAK95_10855; heme oxygenase (biliverdin-IX-beta and delta-forming): CAK95_06820.
Heme => Biliverdin-IX-beta + Fe2+. Heme + 3 Reduced acceptor + 3 Oxygen <=> Biliverdin-IX-beta + CO + Fe2+ + 3 Acceptor + 3 H2O (R11817, EC 1.14.99.58). Catalysed by heme oxygenase (biliverdin-IX-beta and delta-forming): CAK95_10855; heme oxygenase (biliverdin-IX-beta and delta-forming): CAK95_06820.
Cob(I)alamin => Cobamide coenzyme. ATP + Cob(I)alamin <=> Triphosphate + Cobamide coenzyme (R01492, EC 2.5.1.17). Catalysed by cob(I)alamin adenosyltransferase: CAK95_11915.
Cobinamide => Adenosyl cobinamide. ATP + Cobinamide <=> Triphosphate + Adenosyl cobinamide (R07268, EC 2.5.1.17). Catalysed by cob(I)alamin adenosyltransferase: CAK95_11915.

The pathway described above: Porphyrin metabolism - Pseudorhodoplanes sinuspersici
KEGG pathway psin00860
Class: Metabolism > Metabolism of cofactors and vitamins
